A KEGG organism pathway
Organism: Streptococcus gwangjuensis (Prokaryotes > Bacteria > Bacilli > Streptococcus)
Genes are placed on KEGG's reference pathway by orthology. The organism may not use every step.

Interactions and regulation (reference wiring, genes placed by orthology):
Key: -> activation, -| inhibition, => induced expression, =| repressed expression, --- binding, -+- dissociation, ..> indirect effect, -/- lost interaction, ... state change.
D7D53_02570 [iscS]/D7D53_03840 [iscS] -> thiI

Genes:
D7D53_02570: cysteine desulfurase [K04487; EC 2.8.1.7]
D7D53_03840: cysteine desulfurase [K04487; EC 2.8.1.7]
mnmA (D7D53_09585): tRNA 2-thiouridine(34) synthase MnmA [K00566; EC 2.8.1.13]
thiI (D7D53_02575): tRNA 4-thiouridine(8) synthase ThiI [K03151; EC 2.8.1.4]

This pathway is Sulfur relay system - Streptococcus gwangjuensis.
KEGG pathway sgw04122
Class: Genetic Information Processing > Folding, sorting and degradation
